Lanosterol biosynthesis in Hypholoma sublateritium FD-334 SS-4

Class: Terpene metabolism. Proteins placed by automatic annotation (unreviewed entries).

Sub-pathway: lanosterol from farnesyl diphosphate
Step 1 of 3: squalene synthase (EC 2.5.1.21). Genes: HYPSUDRAFT_40602 (A0A0D2PSU5)
  2 (2E,6E)-farnesyl diphosphate + NADPH + H(+) = squalene + 2 diphosphate + NADP(+) [RHEA:32295]
  2 (2E,6E)-farnesyl diphosphate + NADH + H(+) = squalene + 2 diphosphate + NAD(+) [RHEA:32299]
Step 2 of 3: squalene monooxygenase (EC 1.14.14.17). Genes: HYPSUDRAFT_40561 (A0A0D2L6Y1), HYPSUDRAFT_148823 (A0A0D2NG55)
  squalene + reduced [NADPH--hemoprotein reductase] + O2 = (S)-2,3-epoxysqualene + oxidized [NADPH--hemoprotein reductase] + H2O + H(+) [RHEA:25282]
